IMP biosynthesis via salvage pathway in Mesorhizobium plurifarium

Class: Purine metabolism. Proteins placed by automatic annotation (unreviewed entries).

Sub-pathway: IMP from hypoxanthine
Step 1 of 1: hypoxanthine phosphoribosyltransferase (EC 2.4.2.8). Genes: hpt (MPL3356_40653, A0A090GS93)
  IMP + diphosphate = hypoxanthine + 5-phospho-alpha-D-ribose 1-diphosphate [RHEA:17973]
  GMP + diphosphate = guanine + 5-phospho-alpha-D-ribose 1-diphosphate [RHEA:25424]
